Organism: Sisymbrium irio
Source: PlantRegMap
Method: promoter scan with the factor's binding motif, no further support

Genes with the motif in their promoter (544):
676773516, 676792472, 676761828, 676732976, 676729332, 676776270, 676739056, 676794156, 676791360, 676727222, 676748804, 676773560, 676758874, 676757944, 676794746, 676751452, 676745400, 676732034, 676733810, 676729068, 676792642, 676713462, 676752690, 676753206, 676794386,
676720886, 676737960, 676744258, 676716514, 676777944, 676729708, 676788164, 676707462, 676700004, 676730792, 676704574, 676703916, 676793644, 676743726, 676715488, 676758828, 676732934, 676760064, 676790460, 676722000, 676759228, 676736796, 676771170, 676774188, 676750704,
676704758, 676777334, 676763540, 676741980, 676732210, 676763362, 676779562, 676792576, 676767830, 676706108, 676701674, 676768508, 676721374, 676737120, 676784090, 676782236, 676758540, 676738098, 676704812, 676696008, 676752352, 676777946, 676708594, 676768320, 676754720,
676743486, 676722854, 676758644, 676728866, 676722102, 676698164, 676708402, 676777882, 676749192, 676790454, 676736902, 676733058, 676753238, 676770008, 676772396, 676713880, 676717872, 676743494, 676720250, 676725586, 676766452, 676732002, 676711300, 676757192, 676754014,
676696522, 676747926, 676738438, 676770234, 676722064, 676761116, 676710916, 676722762, 676706616, 676772792, 676696578, 676759952, 676789804, 676773486, 676745948, 676707998, 676741826, 676744388, 676732170, 676729470, 676769858, 676759040, 676776488, 676745040, 676743478,
676735406, 676757732, 676778804, 676739622, 676788202, 676695858, 676784302, 676761552, 676782914, 676744366, 676727010, 676775390, 676738842, 676720524, 676792526, 676759584, 676737006, 676721572, 676735912, 676725362, 676737052, 676790438, 676723734, 676775500, 676752304,
676727506, 676713294, 676712706, 676731780, 676751818, 676748970, 676778358, 676783542, 676729430, 676768974, 676775972, 676779516, 676709052, 676772668, 676709670, 676748548, 676703464, 676750234, 676777050, 676763440, 676711038, 676710874, 676717696, 676752638, 676746666,
676728040, 676791820, 676713132, 676747128, 676770696, 676773558, 676746928, 676736476, 676767546, 676713850, 676779646, 676777852, 676758996, 676775160, 676762298, 676781726, 676776374, 676764282, 676794492, 676745344, 676720424, 676749792, 676771028, 676726358, 676744956,
676712586, 676793800, 676769398, 676707096, 676758344, 676732572, 676770030, 676783920, 676773496, 676730412, 676744348, 676712060, 676716874, 676701560, 676709516, 676768564, 676713456, 676784914, 676718288, 676794840, 676757136, 676767322, 676755776, 676718400, 676769008,
676788640, 676738710, 676783774, 676702156, 676723164, 676706164, 676730730, 676753914, 676747250, 676734302, 676787074, 676734258, 676789168, 676787194, 676777996, 676756144, 676752114, 676774510, 676785860, 676761102, 676781800, 676716446, 676793430, 676720344, 676709502,
676746806, 676698958, 676723340, 676771510, 676765672, 676772276, 676747028, 676709450, 676756002, 676757310, 676769740, 676761812, 676765250, 676786318, 676778516, 676759084, 676722566, 676708112, 676725026, 676746868, 676774472, 676706036, 676717820, 676781812, 676718872,
676781660, 676711888, 676786524, 676794842, 676768404, 676716516, 676764938, 676751478, 676704996, 676709104, 676769790, 676713674, 676707836, 676776640, 676765702, 676714264, 676711458, 676783540, 676703020, 676785128, 676780808, 676702402, 676711146, 676722432, 676715692,
676738026, 676706504, 676793742, 676778680, 676711470, 676791168, 676703228, 676758642, 676730866, 676717266, 676790404, 676723078, 676725762, 676777566, 676754592, 676761524, 676737948, 676747130, 676768850, 676752636, 676760370, 676794314, 676705816, 676703334, 676785252,
676702138, 676780974, 676788624, 676749222, 676718370, 676700474, 676737298, 676790164, 676706388, 676728932, 676705340, 676698420, 676735808, 676713126, 676717372, 676762758, 676748002, 676735426, 676756624, 676791632, 676740360, 676761326, 676740576, 676774512, 676739338,
676770054, 676722168, 676745108, 676767370, 676753642, 676726582, 676743862, 676719786, 676731900, 676704498, 676766654, 676723962, 676774070, 676713676, 676787124, 676790852, 676757966, 676752954, 676707476, 676714036, 676755468, 676752580, 676728138, 676761912, 676713702,
676750380, 676725154, 676702270, 676785456, 676765844, 676721490, 676713434, 676727716, 676700980, 676727992, 676793830, 676744788, 676784332, 676736360, 676768784, 676753892, 676777918, 676739952, 676754930, 676768922, 676761976, 676715694, 676753216, 676769510, 676710602,
676771538, 676708062, 676723696, 676712012, 676792796, 676781106, 676710884, 676795048, 676717154, 676747246, 676699436, 676793074, 676740358, 676721636, 676711924, 676710600, 676787824, 676737290, 676781624, 676732222, 676760062, 676750016, 676776762, 676720256, 676787228,
676783418, 676780820, 676761336, 676712716, 676771560, 676775056, 676699704, 676739518, 676758022, 676725872, 676724980, 676768396, 676766208, 676699864, 676756678, 676716150, 676726666, 676777644, 676760796, 676770636, 676763868, 676774600, 676793122, 676704528, 676736020,
676743360, 676752168, 676700734, 676725404, 676723074, 676788508, 676726652, 676728864, 676751046, 676733592, 676723832, 676782318, 676766790, 676719096, 676737850, 676717196, 676704112, 676777048, 676719292, 676722876, 676708486, 676707198, 676740094, 676705834, 676720974,
676740182, 676724366, 676699048, 676780276, 676783946, 676750214, 676750502, 676749622, 676791704, 676791862, 676752826, 676730768, 676790992, 676745396, 676764712, 676790760, 676704144, 676732758, 676757170, 676784904, 676781472, 676745582, 676743820, 676732080, 676761104,
676702082, 676774268, 676776376, 676732708, 676712406, 676764084, 676779770, 676719210, 676780284, 676758284, 676717522, 676762256, 676747726, 676758826, 676769292, 676707406, 676746360, 676741620, 676742884, 676754946, 676733720, 676768030, 676710592, 676788040, 676720940,
676765886, 676737500, 676792484, 676752752, 676705278, 676793670, 676785634, 676780402, 676702854, 676763188, 676731338, 676722952, 676726384, 676743060, 676698934, 676711270, 676730414, 676732402, 676710918

Regulon: 676749196 targets
